# Pyrimidine metabolism - Pandoraea faecigallinarum
KEGG pathway pfg00240
Organism: Pandoraea faecigallinarum (Prokaryotes > Bacteria > Betaproteobacteria > Pandoraea)
Genes are placed on KEGG's reference pathway by orthology. The organism may not use every step.
Class: Metabolism > Nucleotide metabolism

## Pyrimidine deoxyribonucleotide biosynthesis, UDP => dTTP (module M00938, complete in this genome)
(1) UDP => dUDP. dUDP + Thioredoxin disulfide + H2O <=> Thioredoxin + UDP (R02018, EC 1.17.4.1). Catalysed by ribonucleoside-diphosphate reductase alpha chain: AB870_08370; ribonucleoside-diphosphate reductase beta chain: AB870_08360.
(2) dUDP <=> dUTP. ATP + dUDP <=> ADP + dUTP (R02331, EC 2.7.4.6). Catalysed by nucleoside-diphosphate kinase: AB870_20395.
(3) dUTP => dUMP. dUTP + H2O <=> dUMP + Diphosphate (R02100, EC 3.6.1.23). Catalysed by dUTP diphosphatase: AB870_06300.
(4) dUMP => dTMP. dUMP + 5,10-Methylenetetrahydrofolate <=> Dihydrofolate + dTMP (R02101, EC 2.1.1.45). Catalysed by thymidylate synthase: AB870_19230.
(5) dTMP => dTDP. ATP + dTMP <=> ADP + dTDP (R02094, EC 2.7.4.9). Catalysed by dTMP kinase: AB870_00695.
(6) dTDP <=> dTTP. ATP + dTDP <=> ADP + dTTP (R02093, EC 2.7.4.6). Catalysed by nucleoside-diphosphate kinase: AB870_20395.

## Pyrimidine ribonucleotide biosynthesis, UMP => UDP/UTP,CDP/CTP (module M00052, complete in this genome)
(1) UMP <=> UDP. ATP + UMP <=> ADP + UDP (R00158, EC 2.7.4.22). Catalysed by uridylate kinase: AB870_21500.
(2) UDP <=> UTP. ATP + UDP <=> ADP + UTP (R00156, EC 2.7.4.6). Catalysed by nucleoside-diphosphate kinase: AB870_20395.
(3) UTP => CTP. ATP + UTP + Ammonia <=> ADP + Orthophosphate + CTP (R00571, EC 6.3.4.2). Catalysed by CTP synthase: AB870_19625. Alternatively: ATP + UTP + L-Glutamine + H2O <=> ADP + Orthophosphate + CTP + L-Glutamate (R00573, EC 6.3.4.2). Catalysed by CTP synthase: AB870_19625.
(4) CTP <=> CDP. ATP + CDP <=> ADP + CTP (R00570, EC 2.7.4.6). Catalysed by nucleoside-diphosphate kinase: AB870_20395.

## Deoxyribonucleotide biosynthesis, ADP/GDP/CDP/UDP => dATP/dGTP/dCTP/dUTP (module M00053, complete in this genome)
(1) ADP => dADP. dADP + Thioredoxin disulfide + H2O <=> Thioredoxin + ADP (R02017, EC 1.17.4.1). Catalysed by ribonucleoside-diphosphate reductase alpha chain: AB870_08370; ribonucleoside-diphosphate reductase beta chain: AB870_08360.
(2) dADP => dATP. ATP + dADP <=> ADP + dATP (R01137, EC 2.7.4.6). Catalysed by nucleoside-diphosphate kinase: AB870_20395.
(3) New starting compound: GDP => dGDP. dGDP + Thioredoxin disulfide + H2O <=> GDP + Thioredoxin (R02019, EC 1.17.4.1). Catalysed by ribonucleoside-diphosphate reductase alpha chain: AB870_08370; ribonucleoside-diphosphate reductase beta chain: AB870_08360.
(4) dGDP => dGTP. ATP + dGDP <=> ADP + dGTP (R01857, EC 2.7.4.6). Catalysed by nucleoside-diphosphate kinase: AB870_20395.
(5) New starting compound: CDP => dCDP. dCDP + Thioredoxin disulfide + H2O <=> Thioredoxin + CDP (R02024, EC 1.17.4.1). Catalysed by ribonucleoside-diphosphate reductase alpha chain: AB870_08370; ribonucleoside-diphosphate reductase beta chain: AB870_08360.
(6) dCDP <=> dCTP. ATP + dCDP <=> ADP + dCTP (R02326, EC 2.7.4.6). Catalysed by nucleoside-diphosphate kinase: AB870_20395.
(7) New starting compound: UDP => dUDP. Reaction R02018 (AB870_08370, AB870_08360), as in step 1 of module M00938.
(8) dUDP <=> dUTP. Reaction R02331 (AB870_20395), as in step 2 of module M00938.

## De novo pyrimidine biosynthesis, glutamine (+ PRPP) => UMP (module M00051, partly present)
(1) L-Glutamine => Carbamoyl phosphate. 2 ATP + L-Glutamine + HCO3- + H2O <=> 2 ADP + Orthophosphate + L-Glutamate + Carbamoyl phosphate (R00575, EC 6.3.5.5). Catalysed by carbamoyl-phosphate synthase large subunit: AB870_03335; carbamoyl-phosphate synthase small subunit: AB870_03345.
(2) Carbamoyl phosphate => N-Carbamoyl-L-aspartate. Carbamoyl phosphate + L-Aspartate <=> Orthophosphate + N-Carbamoyl-L-aspartate (R01397, EC 2.1.3.2). Catalysed by aspartate carbamoyltransferase catalytic subunit: AB870_03980, AB870_07745.
(3) N-Carbamoyl-L-aspartate <=> (S)-Dihydroorotate. (S)-Dihydroorotate + H2O <=> N-Carbamoyl-L-aspartate (R01993, EC 3.5.2.3). Catalysed by dihydroorotase: AB870_07740, AB870_15460.
(4) (S)-Dihydroorotate <=> Orotate. (S)-Dihydroorotate + Quinone <=> Orotate + Hydroquinone (R01868, EC 1.3.5.2). Catalysed by dihydroorotate dehydrogenase: AB870_20580. Alternatively: (S)-Dihydroorotate + NAD+ <=> Orotate + H+ + NADH (R01869, EC 1.3.1.14). Catalysed by dihydroorotate dehydrogenase electron transfer subunit: AB870_19000; dihydroorotate dehydrogenase (NAD+) catalytic subunit: AB870_18995.
(5) Orotate + 5-Phospho-alpha-D-ribose 1-diphosphate <=> Orotidine 5'-phosphate. Orotidine 5'-phosphate + Diphosphate <=> Orotate + 5-Phospho-alpha-D-ribose 1-diphosphate (R01870, EC 2.4.2.10). Catalysed by orotate phosphoribosyltransferase: AB870_10165.
(6) Orotidine 5'-phosphate => UMP. Orotidine 5'-phosphate <=> UMP + CO2 (R00965, EC 4.1.1.23). Catalysed by orotidine-5'-phosphate decarboxylase: AB870_08250.

## Pyrimidine degradation, uracil => beta-alanine, thymine => 3-aminoisobutanoate (module M00046, partly present)
(1) Uracil <=> 5,6-Dihydrouracil. Reaction R00978 or R00977. No gene is listed for this step.
(2) 5,6-Dihydrouracil <=> 3-Ureidopropionate. 5,6-Dihydrouracil + H2O <=> 3-Ureidopropionate (R02269, EC 3.5.2.2). Catalysed by dihydropyrimidinase: AB870_13450.
(3) 3-Ureidopropionate => beta-Alanine. 3-Ureidopropionate + H2O <=> beta-Alanine + CO2 + Ammonia (R00905, EC 3.5.1.6). Catalysed by beta-ureidopropionase / N-carbamoyl-L-amino-acid hydrolase: AB870_11985, AB870_14445, AB870_18990.
(4) New starting compound: Thymine <=> (R)-5,6-Dihydrothymine. Reaction R01415 or R11026. No gene is listed for this step.
(5) (R)-5,6-Dihydrothymine <=> (R)-3-Ureidoisobutyrate. (R)-5,6-Dihydrothymine + H2O <=> (R)-3-Ureidoisobutyrate (R03055, EC 3.5.2.2). Catalysed by dihydropyrimidinase: AB870_13450.
(6) (R)-3-Ureidoisobutyrate => (R)-3-Amino-2-methylpropanoate. (R)-3-Ureidoisobutyrate + H2O <=> (R)-3-Amino-2-methylpropanoate + CO2 + Ammonia (R04666, EC 3.5.1.6). Catalysed by beta-ureidopropionase / N-carbamoyl-L-amino-acid hydrolase: AB870_11985, AB870_14445, AB870_18990.

## Further reactions
- Uracil => (Z)-3-Ureidoacrylate peracid. Uracil + Reduced FMN + Oxygen <=> (Z)-3-Ureidoacrylate peracid + FMN (R09936, EC 1.14.99.46). Catalysed by flavin reductase: AB870_17915.
- 3-Oxopropanoate => 3-Hydroxypropanoate. 3-Hydroxypropanoate + NADP+ <=> 3-Oxopropanoate + NADPH + H+ (R09289, EC 1.1.1.-). Catalysed by 3-hydroxypropanoate dehydrogenase: AB870_19455.
- Uracil => UMP. UMP + Diphosphate <=> Uracil + 5-Phospho-alpha-D-ribose 1-diphosphate (R00966, EC 2.4.2.9). Catalysed by uracil phosphoribosyltransferase: AB870_05760.
- UMP => Uridine. UMP + H2O <=> Uridine + Orthophosphate (R00963, EC 3.1.3.5). Catalysed by 5'-nucleotidase: AB870_15290; 5'/3'-nucleotidase: AB870_20360.
- Uridine <=> Uracil. Uridine + Orthophosphate <=> Uracil + alpha-D-Ribose 1-phosphate (R01876, EC 2.4.2.2). Catalysed by purine/pyrimidine-nucleoside phosphorylase: AB870_06470.
- dUMP => dUDP. ATP + dUMP <=> ADP + dUDP (R02098, EC 2.7.4.9). Catalysed by dTMP kinase: AB870_00695.
- dUMP => Deoxyuridine. dUMP + H2O <=> Deoxyuridine + Orthophosphate (R02102, EC 3.1.3.5). Catalysed by 5'-nucleotidase: AB870_15290; 5'/3'-nucleotidase: AB870_20360.
- dTMP => Thymidine. dTMP + H2O <=> Thymidine + Orthophosphate (R01569, EC 3.1.3.5). Catalysed by 5'-nucleotidase: AB870_15290; 5'/3'-nucleotidase: AB870_20360.
- Thymidine <=> Thymine + 2-Deoxy-D-ribose 1-phosphate. Thymidine + Orthophosphate <=> Thymine + 2-Deoxy-D-ribose 1-phosphate (R01570, EC 2.4.2.2). Catalysed by purine/pyrimidine-nucleoside phosphorylase: AB870_06470.
- dTTP => dTMP. dTTP + H2O <=> dTMP + Diphosphate (R11323, EC 3.6.1.-). Catalysed by nucleoside triphosphate pyrophosphatase: AB870_05835.
- UTP => UMP. UTP + H2O <=> UMP + Diphosphate (R00662, EC 3.6.1.-). Catalysed by nucleoside triphosphate pyrophosphatase: AB870_05835.
- CTP => CMP. CTP + H2O <=> CMP + Diphosphate (R00515, EC 3.6.1.-). Catalysed by nucleoside triphosphate pyrophosphatase: AB870_05835.
- Cytosine => Uracil. Cytosine + H2O <=> Uracil + Ammonia (R00974, EC 3.5.4.1). Catalysed by cytosine/creatinine deaminase: AB870_25920.
- Cytosine <=> Cytidine. Cytidine + Orthophosphate <=> Cytosine + alpha-D-Ribose 1-phosphate (R02296, EC 2.4.2.2). Catalysed by purine/pyrimidine-nucleoside phosphorylase: AB870_06470.
- CMP => Cytidine. CMP + H2O <=> Cytidine + Orthophosphate (R00511, EC 3.1.3.5). Catalysed by 5'-nucleotidase: AB870_15290; 5'/3'-nucleotidase: AB870_20360.
- CMP <=> CDP. ATP + CMP <=> ADP + CDP (R00512, EC 2.7.4.25). Catalysed by CMP/dCMP kinase: AB870_17390.
- dCMP => Deoxycytidine. dCMP + H2O <=> Deoxycytidine + Orthophosphate (R01664, EC 3.1.3.5). Catalysed by 5'-nucleotidase: AB870_15290; 5'/3'-nucleotidase: AB870_20360.
- dCMP <=> dCDP. ATP + dCMP <=> ADP + dCDP (R01665, EC 2.7.4.25). Catalysed by CMP/dCMP kinase: AB870_17390.
- 2'-Deoxy-5-hydroxymethylcytidine-5'-diphosphate => 2'-Deoxy-5-hydroxymethylcytidine-5'-triphosphate. 2'-Deoxy-5-hydroxymethylcytidine-5'-diphosphate + ATP <=> 2'-Deoxy-5-hydroxymethylcytidine-5'-triphosphate + ADP (R00139, EC 2.7.4.6). Catalysed by nucleoside-diphosphate kinase: AB870_20395.
- dCTP => dUTP. dCTP + H2O <=> dUTP + Ammonia (R02325, EC 3.5.4.13). Catalysed by dCTP deaminase: AB870_17615.
- 5-Methylcytosine => Thymine. 5-Methylcytosine + H2O <=> Thymine + Ammonia (R01411, EC 3.5.4.1). Catalysed by cytosine/creatinine deaminase: AB870_25920.
- 3'-UMP => Uridine. 3'-UMP + H2O <=> Uridine + Orthophosphate (R01877, EC 3.1.3.6). Catalysed by 5'/3'-nucleotidase: AB870_20360.
- 3'-CMP => Cytidine. 3'-CMP + H2O <=> Cytidine + Orthophosphate (R02370, EC 3.1.3.6). Catalysed by 5'/3'-nucleotidase: AB870_20360.

## Compounds on the reference map, across all species
UDP; DNA; RNA; CMP; CTP; L-Glutamine; UTP; Urea; beta-Alanine; UMP; Uracil; CDP; 5-Phospho-alpha-D-ribose 1-diphosphate; Carbamoyl phosphate; Thymine; Thymidine; 3-Oxopropanoate; dCMP; Orotate; Uridine; (S)-Dihydroorotate; dTDP; dTMP; dUMP; Cytosine; Malonate; 5,6-Dihydrouracil; N-Carbamoyl-L-aspartate; dCTP; dTTP; dUTP; Cytidine; Deoxyuridine; 2-Deoxy-D-ribose 1-phosphate; dCDP; Barbiturate; Deoxycytidine; 3',5'-Cyclic CMP; 3-Hydroxypropanoate; Orotidine 5'-phosphate; Pseudouridine 5'-phosphate; (R)-3-Amino-2-methylpropanoate; dUDP; 3'-UMP; Carbamate; Pseudouridine; Methylmalonate; 2',3'-Cyclic CMP; 2',3'-Cyclic UMP; 5-Methylcytosine; 3-Ureidopropionate; 5-Hydroxymethyldeoxycytidylate; 5-Methylbarbiturate; 3'-CMP; P1,P4-Bis(5'-uridyl) tetraphosphate; 2'-Deoxy-5-hydroxymethylcytidine-5'-diphosphate; 2'-Deoxy-5-hydroxymethylcytidine-5'-triphosphate; 3-Oxo-3-ureidopropanoate; (Z)-3-Ureidoacrylate peracid; (Z)-3-Peroxyaminoacrylate; Aminoacrylate; Ureidoacrylate; 3-Oxo-3-ureidoisobutyrate; (R)-5,6-Dihydrothymine; (R)-3-Ureidoisobutyrate; 3',5'-Cyclic UMP

## Modules complete in this genome
- Pyrimidine ribonucleotide biosynthesis, UMP => UDP/UTP,CDP/CTP (M00052)
- Deoxyribonucleotide biosynthesis, ADP/GDP/CDP/UDP => dATP/dGTP/dCTP/dUTP (M00053)
- Pyrimidine deoxyribonucleotide biosynthesis, UDP => dTTP (M00938)

## Related pathways
- Pentose phosphate pathway; Arginine biosynthesis; Alanine, aspartate and glutamate metabolism; Valine, leucine and isoleucine degradation; beta-Alanine metabolism
